Organism: Cucumis sativus
Source: MapMan bin assignment (MapMan store resource 536)

Genes assigned to this bin (9):
csav3_1g007160, csav3_4g029470, csav3_3g041710, csav3_1g032010, csav3_5g028620, csav3_1g004350, csav3_5g013380, csav3_2g009610, csav3_2g009700

MapMan bin: Phytohormone action > auxin > transport > polar auxin transport system > auxin transporter (PIN)
Identifier: 11.2.4.1.1
Parent bin: Phytohormone action > auxin > transport > polar auxin transport system
